L-lysine degradation via saccharopine pathway in Bradyrhizobium cytisi

Class: Amino-acid degradation. Proteins placed by automatic annotation (unreviewed entries).

Sub-pathway: glutaryl-CoA from L-lysine
Step 6 of 6: dihydrolipoyllysine-residue succinyltransferase (EC 2.3.1.61). Genes: odhB (FXB38_32880, A0A5S4W5I5)
  N(6)-[(R)-dihydrolipoyl]-L-lysyl-[protein] + succinyl-CoA = N(6)-[(R)-S(8)-succinyldihydrolipoyl]-L-lysyl-[protein] + CoA [RHEA:15213]
